1588748.4 (emmamglass/ProbioticsAndWomensHealth): Sulfur metabolism
Organism: Megasphaera hutchinsoni
3 reactions and 4 genes.
The model file names no subsystems; reactions are grouped by the subsystem or pathway that their identifiers have in BiGG, VMH, KEGG or MetaCyc, so a group may be only a fragment of its pathway.
Gene identifiers with a prefix, such as squ:E4343_07435, appear to be sequence matches in KEGG and can belong to other species.

1. alkanesulfonate, reduced-FMN:oxygen oxidoreductase (rxn07204_c), EC 1.14.14.5
   Alkanesulfonate + FMNH2 + O2 <-> FMN + RCHO + H2O + Sulfite  (cytosol)
   Genes: squ:E4343_07435 or pam:PANA_1376

2. 3'-Phospho-5'-Adenylyl Sulfate 3'-Phosphohydrolase (rxn33222_c), EC 3.1.3.7
   H2O + 3-phosphoadenylylsulfate -> Phosphate + APS  (cytosol)
   Genes: aba:Acid345_4214 or meg:DKB62_10820

3. L-Homocysteine Hydrogen-Sulfide-Lyase (Deaminating; 2-Oxobutanoate-Forming) (rxn00949_c), EC 4.4.1.2
   H2O + Homocysteine -> NH3 + H+ + 2-Oxobutyrate + H2S  (cytosol)

Genes: squ:E4343_07435, pam:PANA_1376, aba:Acid345_4214, meg:DKB62_10820